Secondary bile acid biosynthesis - Sulfurospirillum halorespirans
KEGG pathway shal00121
Organism: Sulfurospirillum halorespirans (Prokaryotes > Bacteria > Campylobacterota > Sulfurospirillum)
The steps and any description are KEGG's general ones. This genome's genes are matched to them by orthology.
Class: Metabolism > Lipid metabolism

## Genes
  SHALO_1439: putative enoyl-[acyl-carrier-protein] reductase [NADPH] [K00076; EC 1.1.1.159]
